Organism: Rattus norvegicus (translated from human by orthology)
Evidence: text mining, prediction, high-throughput screens or automatic expansion of pathway diagrams; not curated as such by hand

Text-mined or predicted regulation:
1. Transcription factors without a cited paper, each regulates transcription of [this gene product]: A0A8I5ZMQ8, E2f4, Esr1, Ets1, Fos, Foxa1, Gata3, Hnf4a, Mitf, Runx1, Tfap2c, Tp53, Zfp263 [PAZAR, DoRothEA confidence D]; Egr1 [JASPAR, PAZAR, DoRothEA confidence C]; Grhl2, Maf, Zfp644 [ReMap, DoRothEA confidence D]; Nr5a2 [HOCOMOCO, ReMap, DoRothEA confidence C]

Target: Plekhf1
Identifier: Q68FU1
Protein name: Pleckstrin homology domain-containing family F member 1